Solute transport > carrier-mediated transport > IT superfamily > proton:sodium cation antiporter (NHD)
Helianthus annuus, MapMan bin assignment (PLAZA 5.0)

Identifier: 24.2.7.3
Parent bin: Solute transport > carrier-mediated transport > IT superfamily

Genes assigned to this bin (3):
- HanXRQChr02g0055551
- HanXRQChr04g0128091
- HanXRQChr16g0510101
